EMBL GEMs Selenomonas artemidis DSM 19719: Arginine and proline metabolism
Organism: Selenomonas artemidis DSM 19719
27 reactions and 22 genes.
The model file names no subsystems; reactions are grouped by the subsystem or pathway that their identifiers have in BiGG, VMH, KEGG or MetaCyc, so a group may be only a fragment of its pathway.

1. Adenosylmethionine decarboxylase (ADMDC), EC 4.1.1.50
   S-Adenosyl-L-methionine + H+ => S-Adenosylmethioninamine + CO2  (cytosol)
   Genes: WP_026761795.1

2. Spermidine synthase (SPMS), EC 2.5.1.16
   S-Adenosylmethioninamine + Putrescine => 5-Methylthioadenosine + H+ + Spermidine  (cytosol)
   Genes: WP_026762174.1

3. 5  methylthioadenosine phosphorylase (MTAP), EC 2.4.2.28
   5-Methylthioadenosine + Phosphate => Adenine + 5-Methylthio-5-deoxy-D-ribose 1-phosphate  (cytosol)
   Genes: WP_051217782.1

4. 5-methylthioribose-1-phosphate isomerase (MTRI), EC 5.3.1.23
   5-Methylthio-5-deoxy-D-ribose 1-phosphate <=> 5-Methylthio-5-deoxy-D-ribulose 1-phosphate  (cytosol)
   Genes: WP_026762093.1

5. 5-Methylthio-5-deoxy-D-ribulose 1-phosphate dehydratase (MDRPD), EC 4.2.1.109
   5-Methylthio-5-deoxy-D-ribulose 1-phosphate => H2O + 2,3-diketo-5-methylthio-1-phosphopentane  (cytosol)

6. 2,3-diketo-5-methylthio-1-phosphopentane degradation reaction (DKMPPD)
   H2O + O2 + 2,3-diketo-5-methylthio-1-phosphopentane => Formate + 2 H+ + Phosphate + 2-keto-4-methylthiobutyrate  (cytosol)

7. 2-keto-4-methylthiobutyrate transamination (UNK3), EC 2.6.1.5, 2.6.1.57
   L-Glutamate + 2-keto-4-methylthiobutyrate => 2-Oxoglutarate + L-Methionine  (cytosol)
   Genes: WP_026761847.1 or WP_026762478.1

8. 4-aminobutyrate transaminase (ABTA), EC 2.6.1.19
   4-Aminobutanoate + 2-Oxoglutarate => L-Glutamate + Succinic semialdehyde  (cytosol)
   Genes: WP_026762209.1

9. N-acetylglutamate synthase (ACGS), EC 2.3.1.1
   Acetyl-CoA + L-Glutamate => N-Acetyl-L-glutamate + CoA + H+  (cytosol)
   Genes: WP_026761863.1

10. Acetylglutamate kinase (ACGK), EC 2.7.2.8
   N-Acetyl-L-glutamate + ATP => N-Acetyl-L-glutamyl 5-phosphate + ADP  (cytosol)
   Genes: WP_026761862.1

11. N-acetyl-g-glutamyl-phosphate reductase (AGPR), EC 1.2.1.38
   N-Acetyl-L-glutamate 5-semialdehyde + NADP+ + Phosphate <=> N-Acetyl-L-glutamyl 5-phosphate + H+ + NADPH  (cytosol)
   Genes: WP_026761864.1

12. Acetylornithine transaminase (ACOTA), EC 2.6.1.11
   N2-Acetyl-L-ornithine + 2-Oxoglutarate <=> N-Acetyl-L-glutamate 5-semialdehyde + L-Glutamate  (cytosol)
   Genes: WP_026761861.1

13. N-acetylornithine deacetylase (NACODA)
   N-Acetyl-L-glutamate 5-semialdehyde + H2O => Acetate + L-Glutamate 5-semialdehyde  (cytosol)

14. L-glutamate 5-semialdehyde dehydratase (spontaneous) (G5SADs)
   L-Glutamate 5-semialdehyde => 1-Pyrroline-5-carboxylate + H+ + H2O  (cytosol)
   Genes: none (spontaneous)

15. Pyrroline-5-carboxylate reductase (P5CR), EC 1.5.1.2
   1-Pyrroline-5-carboxylate + 2 H+ + NADPH => NADP+ + L-Proline  (cytosol)
   Genes: WP_026761947.1

16. Pyrroline-5-carboxylate reductase(nadh) (P5CRx), EC 1.5.99.8
   1-Pyrroline-5-carboxylate + 2 H+ + NADH => NAD+ + L-Proline  (cytosol)
   Genes: WP_026761947.1

17. Glutamate 5-kinase (GLU5K), EC 2.7.2.11
   ATP + L-Glutamate => ADP + L-Glutamate 5-phosphate  (cytosol)
   Genes: WP_026762343.1

18. Glutamate-5-semialdehyde dehydrogenase (G5SD), EC 1.2.1.41
   L-Glutamate 5-phosphate + H+ + NADPH => L-Glutamate 5-semialdehyde + NADP+ + Phosphate  (cytosol)
   Genes: WP_026762344.1

19. Ornithine transaminase (ORNTA), EC 2.6.1.13
   2-Oxoglutarate + Ornithine => L-Glutamate + L-Glutamate 5-semialdehyde  (cytosol)
   Genes: WP_026761861.1

20. Putrescine Transaminase (PTRCTA), EC 2.6.1.82
   2-Oxoglutarate + Putrescine => 4-Aminobutanal + L-Glutamate  (cytosol)

21. Carbamoyl-phosphate synthase (glutamine-hydrolysing) (CBPS), EC 6.3.5.5
   2 ATP + L-Glutamine + H2O + Bicarbonate => 2 ADP + Carbamoyl phosphate + L-Glutamate + 2 H+ + Phosphate  (cytosol)
   Genes: WP_026761784.1 and WP_026761785.1

22. Ornithine carbamoyltransferase (OCBT), EC 2.1.3.3
   Carbamoyl phosphate + Ornithine <=> L-Citrulline + H+ + Phosphate  (cytosol)
   Genes: WP_026761860.1

23. Argininosuccinate synthase (ARGSS), EC 6.3.4.5
   L-Aspartate + ATP + L-Citrulline => AMP + N(omega)-(L-Arginino)succinate + H+ + Diphosphate  (cytosol)
   Genes: WP_009348648.1 or WP_026762178.1

24. Argininosuccinate lyase (ARGSL), EC 4.3.2.1
   N(omega)-(L-Arginino)succinate <=> L-Arginine + Fumarate  (cytosol)
   Genes: WP_026761859.1

25. Arginine decarboxylase (ARGDC), EC 4.1.1.19
   L-Arginine + H+ => Agmatine + CO2  (cytosol)
   Genes: WP_026762175.1

26. Agmatinase (AGMT), EC 3.5.3.11
   Agmatine + H2O => Putrescine + Urea  (cytosol)
   Genes: WP_026762173.1

27. Ornithine Decarboxylase (ORNDC), EC 4.1.1.17
   H+ + Ornithine => CO2 + Putrescine  (cytosol)
   Genes: WP_026762175.1